5-phospho-alpha-D-ribose 1-diphosphate biosynthesis in Roseivivax isoporae LMG 25204

Class: Metabolic intermediate biosynthesis. Proteins placed by automatic annotation (unreviewed entries).

Sub-pathway: 5-phospho-alpha-D-ribose 1-diphosphate from D-ribose 5-phosphate (route I)
Step 1 of 1: ribose-phosphate diphosphokinase (EC 2.7.6.1). Genes: prs (RISW2_13215, X7F6C1)
  D-ribose 5-phosphate + ATP = 5-phospho-alpha-D-ribose 1-diphosphate + AMP + H(+) [RHEA:15609]

Sub-pathway: 5-phospho-alpha-D-ribose 1-diphosphate from D-ribose 5-phosphate (route II)
Step 3 of 3: ribose 1,5-bisphosphate phosphokinase (EC 2.7.4.23). Genes: phnN (RISW2_11135, X7F6L9)
  alpha-D-ribose 1,5-bisphosphate + ATP = 5-phospho-alpha-D-ribose 1-diphosphate + ADP [RHEA:20109]

Not placed at a step:
Member: phosphopentomutase (EC 5.4.2.7). Genes: deoB (RISW2_13085, X7F4D0)
  alpha-D-ribose 1-phosphate = D-ribose 5-phosphate [RHEA:18793]
  2-deoxy-alpha-D-ribose 1-phosphate = 2-deoxy-D-ribose 5-phosphate [RHEA:27658]
